Organism: Exidia glandulosa HHB12029. Proteins placed by automatic annotation (unreviewed entries).

Sub-pathway: 5-aminolevulinate from glycine
Step 1 of 1: 5-aminolevulinate synthase (EC 2.3.1.37). Genes: EXIGLDRAFT_715955 (A0A165QQ59)
  succinyl-CoA + glycine + H(+) = 5-aminolevulinate + CO2 + CoA [RHEA:12921]

Sub-pathway: coproporphyrinogen-III from 5-aminolevulinate
Step 1 of 4: porphobilinogen synthase (EC 4.2.1.24). Genes: EXIGLDRAFT_670409 (A0A165L1N2)
  2 5-aminolevulinate = porphobilinogen + 2 H2O + H(+) [RHEA:24064]
Step 4 of 4: uroporphyrinogen decarboxylase (EC 4.1.1.37). Genes: EXIGLDRAFT_824873 (A0A165IXK1)
  uroporphyrinogen III + 4 H(+) = coproporphyrinogen III + 4 CO2 [RHEA:19865]

Sub-pathway: protoporphyrin-IX from protoporphyrinogen-IX
Step 1 of 1: protoporphyrinogen oxidase (EC 1.3.3.4). Genes: EXIGLDRAFT_668445 (A0A165MN96)
  protoporphyrinogen IX + 3 O2 = protoporphyrin IX + 3 H2O2 [RHEA:25576]

Not placed at a step:
Other members. Genes: EXIGLDRAFT_731415 (A0A165BW18), EXIGLDRAFT_723959 (A0A165ELA8), EXIGLDRAFT_615896 (A0A165H0N9), EXIGLDRAFT_736533 (A0A165JCG9), EXIGLDRAFT_763131 (A0A165M8B2)

Pathway: protoporphyrin-IX biosynthesis (porphyrin-containing compound metabolism) in Exidia glandulosa HHB12029.
